A KEGG organism pathway
Organism: Actomonas lomoniglobus (Prokaryotes > Bacteria > Verrucomicrobiota > Actomonas)
Projected from a reference pathway through KEGG orthologs, so not all of it need apply to this organism.

## Reaction sequence 1
Step 1: Pantothenate => D-4'-Phosphopantothenate. ATP + Pantothenate <=> ADP + D-4'-Phosphopantothenate (R03018, EC 2.7.1.33). Catalysed by type III pantothenate kinase: PXH66_14705.
Step 2: D-4'-Phosphopantothenate => (R)-4'-Phosphopantothenoyl-L-cysteine. CTP + D-4'-Phosphopantothenate + L-Cysteine <=> CMP + Diphosphate + (R)-4'-Phosphopantothenoyl-L-cysteine (R04231, EC 6.3.2.5). Catalysed by phosphopantothenoylcysteine decarboxylase / phosphopantothenate---cysteine ligase: PXH66_05145.
Step 3: (R)-4'-Phosphopantothenoyl-L-cysteine => Pantetheine 4'-phosphate. (R)-4'-Phosphopantothenoyl-L-cysteine <=> Pantetheine 4'-phosphate + CO2 (R03269, EC 4.1.1.36). Catalysed by phosphopantothenoylcysteine decarboxylase: PXH66_03575; phosphopantothenoylcysteine decarboxylase / phosphopantothenate---cysteine ligase: PXH66_05145.
Step 4: Pantetheine 4'-phosphate <=> Dephospho-CoA. ATP + Pantetheine 4'-phosphate <=> Diphosphate + Dephospho-CoA (R03035, EC 2.7.7.3). Catalysed by pantetheine-phosphate adenylyltransferase: coaD (PXH66_06290).
Step 5: Dephospho-CoA => CoA. ATP + Dephospho-CoA <=> ADP + CoA (R00130, EC 2.7.1.24). Catalysed by dephospho-CoA kinase: coaE (PXH66_10105).

## Reaction sequence 2 (genes listed for only part of it)
Step 1: L-Valine <=> 3-Methyl-2-oxobutanoic acid. L-Valine + 2-Oxoglutarate <=> 3-Methyl-2-oxobutanoic acid + L-Glutamate (R01214, EC 2.6.1.42). Catalysed by branched-chain amino acid aminotransferase: PXH66_05565, ilvE (PXH66_09575).
Step 2: 3-Methyl-2-oxobutanoic acid => 2-Dehydropantoate. 5,10-Methylenetetrahydrofolate + 3-Methyl-2-oxobutanoic acid + H2O <=> Tetrahydrofolate + 2-Dehydropantoate (R01226, EC 2.1.2.11). Catalysed by 3-methyl-2-oxobutanoate hydroxymethyltransferase: panB (PXH66_16125).
Step 3: 2-Dehydropantoate <=> (R)-Pantoate. Reaction R02472. No gene is listed for this step.
Step 4: New starting compound: L-Aspartate => beta-Alanine. L-Aspartate <=> beta-Alanine + CO2 (R00489, EC 4.1.1.11). Catalysed by aspartate 1-decarboxylase: PXH66_09290.
Step 5: (R)-Pantoate + beta-Alanine => Pantothenate. ATP + (R)-Pantoate + beta-Alanine <=> AMP + Diphosphate + Pantothenate (R02473, EC 6.3.2.1). Catalysed by pantoate--beta-alanine ligase: panC (PXH66_17525).

## Further reactions
- 3-Aminopropanal => beta-Alanine. 3-Aminopropanal + NAD+ + H2O <=> beta-Alanine + NADH + H+ (R00904, EC 1.2.1.3). Catalysed by aldehyde dehydrogenase (NAD+): PXH66_20170.
- CoA + Apo-[acyl-carrier protein] => Acyl-carrier protein + Adenosine 3',5'-bisphosphate. CoA + Apo-[acyl-carrier protein] <=> Adenosine 3',5'-bisphosphate + Acyl-carrier protein (R01625, EC 2.7.8.7, 2.7.8.-). Catalysed by holo-[acyl-carrier protein] synthase: acpS (PXH66_02185); 4'-phosphopantetheinyl transferase: PXH66_02480.
- Pyruvate => (S)-2-Acetolactate. (S)-2-Acetolactate + CO2 <=> 2 Pyruvate (R00226, EC 2.2.1.6). Catalysed by acetolactate synthase I/II/III large subunit: ilvB (PXH66_03645); acetolactate synthase I/III small subunit: ilvN (PXH66_07925).
- (S)-2-Acetolactate => (R)-2,3-Dihydroxy-3-methylbutanoate. (R)-2,3-Dihydroxy-3-methylbutanoate + NADP+ <=> (S)-2-Acetolactate + NADPH + H+ (R04439, EC 1.1.1.86). Catalysed by ketol-acid reductoisomerase: ilvC (PXH66_07930).
- (R)-2,3-Dihydroxy-3-methylbutanoate => 3-Methyl-2-oxobutanoic acid. (R)-2,3-Dihydroxy-3-methylbutanoate <=> 3-Methyl-2-oxobutanoic acid + H2O (R04441, EC 4.2.1.9). Catalysed by dihydroxy-acid dehydratase: ilvD (PXH66_09220).
- 3-Ureidopropionate => beta-Alanine. 3-Ureidopropionate + H2O <=> beta-Alanine + CO2 + Ammonia (R00905, EC 3.5.1.6). Catalysed by beta-ureidopropionase / N-carbamoyl-L-amino-acid hydrolase: PXH66_04840.
- Pantetheine => Pantetheine 4'-phosphate. ATP + Pantetheine <=> ADP + Pantetheine 4'-phosphate (R02971, EC 2.7.1.33). Catalysed by type III pantothenate kinase: PXH66_14705.
- N-((R)-Pantothenoyl)-L-cysteine => (R)-4'-Phosphopantothenoyl-L-cysteine. ATP + N-((R)-Pantothenoyl)-L-cysteine <=> ADP + (R)-4'-Phosphopantothenoyl-L-cysteine (R04391, EC 2.7.1.33). Catalysed by type III pantothenate kinase: PXH66_14705.

This pathway is Pantothenate and CoA biosynthesis - Actomonas lomoniglobus.
KEGG pathway slom00770
Class: Metabolism > Metabolism of cofactors and vitamins

## Modules complete in this genome
- Valine/isoleucine biosynthesis, pyruvate => valine / 2-oxobutanoate => isoleucine (M00019)
- Coenzyme A biosynthesis, pantothenate => CoA (M00120)
